# Photosynthesis > calvin cycle > phosphoglycerate kinase

Organism: Zoysia japonica ssp. nagirizaki
Source: MapMan bin assignment (PLAZA 5.0)

Genes assigned to this bin (1):
- Zjn_sc00027.1.g05910.1.sm.mkhc

Identifier: 1.2.2
Parent bin: Photosynthesis > calvin cycle
